Organism: Utricularia gibba
Source: MapMan bin assignment (PLAZA 5.0)

Genes assigned to this bin (3):
- unitig_699.g19082
- unitig_27.g24936
- unitig_27.g24937

MapMan bin: Protein biosynthesis > mRNA quality control > Exon Junction complex (EJC) > peripheral components > component PININ
Identifier: 17.3.1.2.5
Parent bin: Protein biosynthesis > mRNA quality control > Exon Junction complex (EJC) > peripheral components
